A KEGG organism pathway
Organism: Bradyrhizobium septentrionale (Prokaryotes > Bacteria > Alphaproteobacteria > Bradyrhizobium)
Projected from a reference pathway through KEGG orthologs, so not all of it need apply to this organism.

[Reactions]
- Geranoyl-CoA => 3-(4-Methylpent-3-en-1-yl)pent-2-enedioyl-CoA. ATP + Geranoyl-CoA + HCO3- <=> ADP + Orthophosphate + 3-(4-Methylpent-3-en-1-yl)pent-2-enedioyl-CoA (R03494, EC 6.4.1.5). Catalysed by geranyl-CoA carboxylase alpha subunit: HAP48_0013175; geranyl-CoA carboxylase beta subunit: HAP48_0013180.
- 3-Hydroxy-3-(4-methylpent-3-en-1-yl)glutaryl-CoA => 7-Methyl-3-oxo-6-octenoyl-CoA. 3-Hydroxy-3-(4-methylpent-3-en-1-yl)glutaryl-CoA <=> 7-Methyl-3-oxo-6-octenoyl-CoA + Acetate (R08090, EC 4.1.3.4). Catalysed by hydroxymethylglutaryl-CoA lyase: HAP48_0015740, HAP48_0039240.
- 7-Methyl-3-oxo-6-octenoyl-CoA => 5-Methylhex-4-enoyl-CoA. 7-Methyl-3-oxo-6-octenoyl-CoA + CoA <=> 5-Methylhex-4-enoyl-CoA + Acetyl-CoA (R08091, EC 2.3.1.16). Catalysed by acetyl-CoA acyltransferase: HAP48_0008715, HAP48_0009585, HAP48_0018785, HAP48_0025040.
- (2E)-5-Methylhexa-2,4-dienoyl-CoA => 3-Hydroxy-5-methylhex-4-enoyl-CoA. (2E)-5-Methylhexa-2,4-dienoyl-CoA + H2O <=> 3-Hydroxy-5-methylhex-4-enoyl-CoA (R08093, EC 4.2.1.17). Catalysed by enoyl-CoA hydratase: HAP48_0031110; 3-hydroxyacyl-CoA dehydrogenase / enoyl-CoA hydratase / 3-hydroxybutyryl-CoA epimerase: HAP48_0007065, HAP48_0019475.
- 3-Hydroxy-5-methylhex-4-enoyl-CoA => 5-Methyl-3-oxo-4-hexenoyl-CoA. 3-Hydroxy-5-methylhex-4-enoyl-CoA + NAD+ <=> 5-Methyl-3-oxo-4-hexenoyl-CoA + NADH + H+ (R08094, EC 1.1.1.35). Catalysed by 3-hydroxyacyl-CoA dehydrogenase / enoyl-CoA hydratase / 3-hydroxybutyryl-CoA epimerase: HAP48_0007065, HAP48_0019475.
- 5-Methyl-3-oxo-4-hexenoyl-CoA => 3-Methylcrotonyl-CoA. 5-Methyl-3-oxo-4-hexenoyl-CoA + CoA <=> 3-Methylcrotonyl-CoA + Acetyl-CoA (R08095, EC 2.3.1.16). Catalysed by acetyl-CoA acyltransferase: HAP48_0008715, HAP48_0009585, HAP48_0018785, HAP48_0025040.
- cis-2-Methyl-5-isopropylhexa-2,5-dienoyl-CoA => 3-Hydroxy-2,6-dimethyl-5-methylene-heptanoyl-CoA. cis-2-Methyl-5-isopropylhexa-2,5-dienoyl-CoA + H2O <=> 3-Hydroxy-2,6-dimethyl-5-methylene-heptanoyl-CoA (R06411, EC 4.2.1.17). Catalysed by enoyl-CoA hydratase: HAP48_0031110; 3-hydroxyacyl-CoA dehydrogenase / enoyl-CoA hydratase / 3-hydroxybutyryl-CoA epimerase: HAP48_0007065, HAP48_0019475.
- trans-2-Methyl-5-isopropylhexa-2,5-dienoyl-CoA => 3-Hydroxy-2,6-dimethyl-5-methylene-heptanoyl-CoA. trans-2-Methyl-5-isopropylhexa-2,5-dienoyl-CoA + H2O <=> 3-Hydroxy-2,6-dimethyl-5-methylene-heptanoyl-CoA (R06412, EC 4.2.1.17). Catalysed by enoyl-CoA hydratase: HAP48_0031110; 3-hydroxyacyl-CoA dehydrogenase / enoyl-CoA hydratase / 3-hydroxybutyryl-CoA epimerase: HAP48_0007065, HAP48_0019475.
- Links (R)-(+)-Citronellal and Citronellate. (R)-(+)-Citronellal + NAD+ + H2O <=> Citronellate + NADH + H+ (R08087, EC 1.2.1.-). Catalysed by citronellol/citronellal dehydrogenase: HAP48_0014990.
- Citronellyl-CoA => Geranoyl-CoA. Citronellyl-CoA + Acceptor <=> Geranoyl-CoA + Reduced acceptor (R08089, EC 1.3.99.-). Catalysed by citronellyl-CoA dehydrogenase: HAP48_0013210.
- Links (S)-(-)-Citronellal and Citronellate. (S)-(-)-Citronellal + NAD+ + H2O <=> Citronellate + NADH + H+ (R08096, EC 1.2.1.-). Catalysed by citronellol/citronellal dehydrogenase: HAP48_0014990.
- Links beta-Citronellol and (R)-(+)-Citronellal. beta-Citronellol + NAD+ <=> (R)-(+)-Citronellal + NADH + H+ (R10125, EC 1.1.1.-). Catalysed by citronellol/citronellal dehydrogenase: HAP48_0014990.
- Links (-)-Citronellol and (S)-(-)-Citronellal. (-)-Citronellol + NAD+ <=> (S)-(-)-Citronellal + NADH + H+ (R10126, EC 1.1.1.-). Catalysed by citronellol/citronellal dehydrogenase: HAP48_0014990.

[Compounds on the reference map, across all species]
Acetyl-CoA; 2-Methylpropanoyl-CoA; (+)-Camphor; (-)-Camphor; 3-(4-Methylpent-3-en-1-yl)pent-2-enedioyl-CoA; Geranial; Geraniol; Geranoyl-CoA; alpha-Pinene-oxide; 5-Oxo-1,2-campholide; (+)-Bornane-2,5-dione; 3-Methylcrotonyl-CoA; (+)-exo-5-Hydroxycamphor; (Z)-2-Methyl-5-isopropylhexa-2,5-dienal; 3-Hydroxy-3-(4-methylpent-3-en-1-yl)glutaryl-CoA; [(1R)-2,2,3-Trimethyl-5-oxocyclopent-3-enyl]acetyl-CoA; cis-Citral; (R)-(+)-Citronellal; beta-Citronellol; Nerol; alpha-Pinene; Pinocarvone; (S)-(-)-Citronellal; (-)-Citronellol; Myrtenol; Myrtenal; Myrtenic acid; Pinocarveol; trans-2-Methyl-5-isopropylhexa-2,5-dienal; trans-2-Methyl-5-isopropylhexa-2,5-dienoic acid; cis-2-Methyl-5-isopropylhexa-2,5-dienoic acid; trans-2-Methyl-5-isopropylhexa-2,5-dienoyl-CoA; cis-2-Methyl-5-isopropylhexa-2,5-dienoyl-CoA; 3-Hydroxy-2,6-dimethyl-5-methylene-heptanoyl-CoA; 2,6-Dimethyl-5-methylene-3-oxo-heptanoyl-CoA; 3-Isopropylbut-3-enoyl-CoA; 3-Isopropyl-3-butenoic acid; Geranic acid; Citronellate; Citronellyl-CoA; trans-Geranyl-CoA; 7-Methyl-3-oxo-6-octenoyl-CoA; (2E)-5-Methylhexa-2,4-dienoyl-CoA; 3-Hydroxy-5-methylhex-4-enoyl-CoA; 5-Methylhex-4-enoyl-CoA; 5-Methyl-3-oxo-4-hexenoyl-CoA; [(1R)-2,2,3-Trimethyl-5-oxocyclopent-3-enyl]acetate; Bornane-2,6-dione; [(2R)-3,3,4-Trimethyl-6-oxo-3,6-dihydro-1H-pyran-2-yl]acetyl-CoA; (+)-6-exo-Hydroxycamphor; (+)-6-endo-Hydroxycamphor; [(1S)-4-Hydroxy-2,2,3-trimethylcyclopent-3-enyl]acetate; (-)-Bornane-2,5-dione; (-)-5-Oxo-1,2-campholide; (-)-3-exo-Hydroxycamphor

Name of this pathway: Pinene, camphor and geraniol degradation - Bradyrhizobium septentrionale
KEGG pathway bsep00907
Class: Metabolism > Metabolism of terpenoids and polyketides

[Related pathways]
- Valine, leucine and isoleucine degradation; Limonene degradation
